AGORA2 Actinomyces polynesiensis DSM 27066: genome-scale metabolic model of Actinomyces polynesiensis DSM 27066 (version 2.01)
AGORA2 reconstructs the metabolism of human-associated microbes: drafts from KBase/ModelSEED refined with the DEMETER pipeline (Heinken et al. 2023, PMID 36658342).

The model has 897 reactions, 812 metabolites and 630 genes. Metabolites by compartment: cytosol 718, extracellular space 94.

Subsystems (reactions, genes):
- Transport, extracellular: 107, 98
- Exchange/demand reaction: 103, 98
- Glycerophospholipid metabolism: 76, 15
- Nucleotide interconversion: 55, 34
- Cell wall biosynthesis: 38, 17
- Glycolysis/gluconeogenesis: 30, 25
- Fatty acid synthesis: 27, 8
- Methionine and cysteine metabolism: 20, 21
- Folate metabolism: 20, 15
- Valine, leucine, and isoleucine metabolism: 18, 11
- Peptide metabolism: 18, 4
- Starch and sucrose metabolism: 18, 13
- Ubiquinone and other terpenoid-quinone biosynthesis: 17, 6
- Terpenoid backbone biosynthesis: 17, 8
- Pentose phosphate pathway: 17, 22
- NAD metabolism: 17, 16
- Glycine, serine, alanine, and threonine metabolism: 16, 21
- Histidine metabolism: 15, 16
- Pyruvate metabolism: 14, 20
- Aminosugar metabolism: 13, 8
- Purine synthesis: 13, 13
- Fructose and mannose metabolism: 13, 10
- Pyrimidine catabolism: 12, 7
- Arginine and proline metabolism: 12, 12
- Reactions with no subsystem: 12, 28
- Inositol phosphate metabolism: 10, 8
- Citric acid cycle: 10, 12
- CoA synthesis: 10, 7
- Vitamin B12 metabolism: 9, 1
- Purine catabolism: 8, 7
- Phenylalanine metabolism: 8, 12
- Lysine metabolism: 8, 6
- Alanine and aspartate metabolism: 7, 11
- Pyrimidine synthesis: 7, 6
- Pentose and glucuronate interconversions: 6, 7
- Fatty acid oxidation: 6, 2
- Tryptophan metabolism: 6, 5
- Vitamin B2 metabolism: 6, 6
- Glutamate metabolism: 6, 10
- Urea cycle: 5, 9
- Tyrosine metabolism: 5, 8
- Galactose metabolism: 5, 6
- Beta-alanine metabolism: 4, 2
- Butanoate metabolism: 4, 4
- Nucleotide salvage pathway: 4, 5
- Heme synthesis: 4, 1
- Plant polysaccharide degradation: 4, 3
- Vitamin B6 metabolism: 3, 4
- Propanoate metabolism: 3, 9
- Glutathione metabolism: 3, 5
- Biotin metabolism: 3, 2
- Cholesterol metabolism: 3, 1
- Glyoxylate and dicarboxylate metabolism: 3, 3
- ROS detoxification: 3, 3
- Unassigned: 3, 2
- Nucleotide sugar metabolism: 2, 2
- tRNA Charging: 2, 2
- Tetrahydrobiopterin metabolism: 1, 1
- Miscellaneous: 1, 0
- Squalene and cholesterol synthesis: 1, 2
- Benzoate degradation: 1, 1
- Oxidative phosphorylation: 1, 1
- Lipoate metabolism: 1, 1
- Thiamine metabolism: 1, 0
- Others: 1, 1
- Sulfur metabolism: 1, 2